MapMan bin: Nucleotide metabolism > pyrimidines > catabolism > pseudouridine catabolic pathway > pseudouridine kinase (PUKI)
Species: Hordeum vulgare
Database: MapMan bin assignment (PLAZA 5.0)
Identifier: 6.2.4.7.1
Parent bin: Nucleotide metabolism > pyrimidines > catabolism > pseudouridine catabolic pathway

Genes assigned to this bin (1):
- Horvu_MOREX_1H01G271500
